meloxicam pharmacodynamics pathway
Mus musculus, Rat Genome Database Pathway Ontology annotations

The pathway of meloxicam-target interaction and of the biochemical or physiological responses to drug. The drug is a non-selective cyclooxygenase (COX) inhibitor. Genetic variations can cause differences in the response of the organism to the drug.

Identifier: PW:0001950
Parent terms: is a meloxicam drug pathway
Evidence codes: ISO sequence orthology

Genes annotated directly: ISO from SMPDB (28):
Akr1c18, Alox12, Alox12b, Alox15, Alox5, Alox8, Cbr1, Cyp2b10, Cyp2c29, Cyp2e1, Cyp2j9, Cyp2u1, Cyp4a31, Cyp4f13, Cyp4f16, Cyp4f18, Ephx2, Ggt1, Gpx1, Lta4h, Ltc4s, Prxl2b, Ptgds, Ptges, Ptgis,
Ptgs1, Ptgs2, Tbxas1
